GMP biosynthesis in Microbotryum saponariae

Class: Purine metabolism. Proteins placed by automatic annotation (unreviewed entries).

Sub-pathway: GMP from XMP (L-Gln route)
Step 1 of 1: GMP synthase (glutamine-hydrolyzing) (EC 6.3.5.2). Genes: BZ3500_MVSOF-1268-A1-R1_CHR6-3G08824 (A0A2X0MDV1)
  XMP + L-glutamine + ATP + H2O = GMP + L-glutamate + AMP + diphosphate + 2 H(+) [RHEA:11680]
